Spermidine biosynthesis in Paludisphaera borealis

Class: Amine and polyamine biosynthesis. Proteins placed by automatic annotation (unreviewed entries).

Sub-pathway: spermidine from putrescine
Step 1 of 1: spermidine synthase (EC 2.5.1.16). Genes: speE_3 (BSF38_05057, A0A1U7CX59)
  S-adenosyl 3-(methylsulfanyl)propylamine + putrescine = S-methyl-5'-thioadenosine + spermidine + H(+) [RHEA:12721]
